Estrogen-stimulated signaling through PRKCZ

Organism: Saccharomyces cerevisiae
Source: Reactome R-SCE-9634635

Inferred computationally, by protein orthology, from the curated human pathway; names of forms and residue numbers follow that pathway's proteins.

PMID: 15314172

Parent pathway: Extra-nuclear estrogen signaling

Steps:

1. PRKCZ autophosphorylates downstream of estrogen stimulation
Reaction: ATP [cytosol] + PDPK1:PIP3:p-T410-PRKCZ [plasma membrane] → PDPK1:PIP3:pS, p-T410 PRKCZ [plasma membrane] + ADP [cytosol]
Catalysed by: PDPK1:PIP3:p-T410-PRKCZ [plasma membrane], protein serine/threonine kinase activity (active unit: p-T410-PRKCZ (PKC1)) (EC 2.7.11.-)
Where:
  PDPK1:PIP3:p-T410-PRKCZ = complex of p-T410-PRKCZ (PKC1), PDPK1:PIP3
  p-T410-PRKCZ (PKC1): with O-phospho-L-threonine at 410
  PDPK1:PIP3 = complex of PIP3, PDPK1 (PKH2)
  PIP3 = 1-phosphatidyl-1D-myo-inositol 3,4,5-trisphosphate(7-)
  PDPK1:PIP3:pS, p-T410 PRKCZ = complex of PDPK1:PIP3, phospho-pS, p-T410-PRKCZ (PKC1)
  phospho-pS, p-T410-PRKCZ (PKC1): with O-phospho-L-threonine at 410, O-phospho-L-serine
PMID: 15314172

Members (2): PKC1, PKH2